A KEGG organism pathway
Organism: Rhizobiales bacterium NRL2 (Prokaryotes > Bacteria > Alphaproteobacteria > unclassified Rhizobiales)
The steps and any description are KEGG's general ones. This genome's genes are matched to them by orthology.

## Reaction sequence 1
(1) (S)-Malate <=> Pyruvate + CO2. (S)-Malate + NADP+ <=> Pyruvate + CO2 + NADPH + H+ (R00216, EC 1.1.1.40). Catalysed by malate dehydrogenase (oxaloacetate-decarboxylating)(NADP+): TEF_07535, TEF_04495.
(2) Pyruvate => Phosphoenolpyruvate. ATP + Pyruvate + Orthophosphate <=> AMP + Phosphoenolpyruvate + Diphosphate (R00206, EC 2.7.9.1). Catalysed by pyruvate, orthophosphate dikinase: TEF_03435.

## Reaction sequence 2 (genes listed for only part of it)
(1) CO2 + D-Ribulose 1,5-bisphosphate => 3-Phospho-D-glycerate. Reaction R00024. No gene is listed for this step.
(2) 3-Phospho-D-glycerate => 3-Phospho-D-glyceroyl phosphate. ATP + 3-Phospho-D-glycerate <=> ADP + 3-Phospho-D-glyceroyl phosphate (R01512, EC 2.7.2.3). Catalysed by phosphoglycerate kinase: pgk (TEF_05665).
(3) 3-Phospho-D-glyceroyl phosphate => D-Glyceraldehyde 3-phosphate. D-Glyceraldehyde 3-phosphate + Orthophosphate + NAD+ <=> 3-Phospho-D-glyceroyl phosphate + NADH + H+ (R01061, EC 1.2.1.12, 1.2.1.59). Catalysed by glyceraldehyde 3-phosphate dehydrogenase (phosphorylating): TEF_05670; glyceraldehyde-3-phosphate dehydrogenase (NAD(P)+) (phosphorylating): TEF_02830. Alternatively: D-Glyceraldehyde 3-phosphate + Orthophosphate + NADP+ <=> 3-Phospho-D-glyceroyl phosphate + NADPH + H+ (R01063, EC 1.2.1.59). Catalysed by glyceraldehyde-3-phosphate dehydrogenase (NAD(P)+) (phosphorylating): TEF_02830.
(4) D-Glyceraldehyde 3-phosphate <=> Glycerone phosphate (R01015, EC 5.3.1.1). Catalysed by triosephosphate isomerase (TIM): TEF_11275.
(5) D-Glyceraldehyde 3-phosphate + Glycerone phosphate => D-Fructose 1,6-bisphosphate. D-Fructose 1,6-bisphosphate <=> Glycerone phosphate + D-Glyceraldehyde 3-phosphate (R01068, EC 4.1.2.13). Catalysed by fructose-bisphosphate aldolase, class I: TEF_05660.
(6) D-Fructose 1,6-bisphosphate => D-Fructose 6-phosphate. D-Fructose 1,6-bisphosphate + H2O <=> D-Fructose 6-phosphate + Orthophosphate (R00762, EC 3.1.3.11). Catalysed by fructose-1,6-bisphosphatase II / sedoheptulose-1,7-bisphosphatase: TEF_12355.
(7) D-Fructose 6-phosphate + D-Glyceraldehyde 3-phosphate <=> D-Erythrose 4-phosphate + D-Xylulose 5-phosphate (R01067, EC 2.2.1.1). Catalysed by transketolase: TEF_05675.
(8) D-Erythrose 4-phosphate + Glycerone phosphate => Sedoheptulose 1,7-bisphosphate. Sedoheptulose 1,7-bisphosphate <=> Glycerone phosphate + D-Erythrose 4-phosphate (R01829, EC 4.1.2.13). Catalysed by fructose-bisphosphate aldolase, class I: TEF_05660.
(9) From the product of step 7: D-Erythrose 4-phosphate + D-Fructose 6-phosphate => Sedoheptulose 7-phosphate + D-Glyceraldehyde 3-phosphate. Sedoheptulose 7-phosphate + D-Glyceraldehyde 3-phosphate <=> D-Erythrose 4-phosphate + D-Fructose 6-phosphate (R08575, EC 2.2.1.2). Catalysed by transaldolase: TEF_21265.
(10) From the product of step 8: Sedoheptulose 1,7-bisphosphate => Sedoheptulose 7-phosphate. Sedoheptulose 1,7-bisphosphate + H2O <=> Sedoheptulose 7-phosphate + Orthophosphate (R01845, EC 3.1.3.11, 3.1.3.37). Catalysed by fructose-1,6-bisphosphatase II / sedoheptulose-1,7-bisphosphatase: TEF_12355.
(11) Sedoheptulose 7-phosphate + D-Glyceraldehyde 3-phosphate <=> D-Ribose 5-phosphate + D-Xylulose 5-phosphate (R01641, EC 2.2.1.1). Catalysed by transketolase: TEF_05675.
(12) D-Ribose 5-phosphate <=> D-Ribulose 5-phosphate (R01056, EC 5.3.1.6). Catalysed by ribose 5-phosphate isomerase B: TEF_07735.
(13) From the product of step 11: D-Xylulose 5-phosphate => D-Ribulose 5-phosphate. D-Ribulose 5-phosphate <=> D-Xylulose 5-phosphate (R01529, EC 5.1.3.1). Catalysed by ribulose-phosphate 3-epimerase: TEF_07075.
(14) D-Ribulose 5-phosphate => D-Ribulose 1,5-bisphosphate. Reaction R01523. No gene is listed for this step.

## Further reactions
* Oxaloacetate => (S)-Malate. (S)-Malate + NAD+ <=> Oxaloacetate + NADH + H+ (R00342, EC 1.1.1.37). Catalysed by malate dehydrogenase: TEF_19555.
* Oxaloacetate => Phosphoenolpyruvate. ATP + Oxaloacetate <=> ADP + Phosphoenolpyruvate + CO2 (R00341, EC 4.1.1.49). Catalysed by phosphoenolpyruvate carboxykinase (ATP): TEF_04300.

This pathway is Carbon fixation in photosynthetic organisms - Rhizobiales bacterium NRL2.
KEGG pathway rbm00710
Class: Metabolism > Energy metabolism

## Modules complete in this genome
* CAM (Crassulacean acid metabolism), light (M00169)
